Glutathione metabolism in Spiribacter curvatus

Class: Sulfur metabolism. Proteins placed by automatic annotation (unreviewed entries).

Member: glutathione gamma-glutamate hydrolase (EC 3.4.19.13); gamma-glutamyltransferase (EC 2.3.2.2). Genes: SPICUR_05605 (U5T3V2)
  glutathione + H2O = L-cysteinylglycine + L-glutamate [RHEA:28807]
  an N-terminal (5-L-glutamyl)-[peptide] + an alpha-amino acid = 5-L-glutamyl amino acid + an N-terminal L-alpha-aminoacyl-[peptide] [RHEA:23904]
  an S-substituted glutathione + H2O = an S-substituted L-cysteinylglycine + L-glutamate [RHEA:59468]
